Organism: Tripterygium wilfordii
Source: MapMan bin assignment (PLAZA 5.0)

Genes assigned to this bin (3):
- TWI32G0122
- TWI60G1060
- TWI79G1413

MapMan bin: Cell wall organisation > cellulose > cellulose synthase complex (CSC) > secondary cell wall CSC > regulatory protein (TED)
Identifier: 21.1.1.5.1
Parent bin: Cell wall organisation > cellulose > cellulose synthase complex (CSC) > secondary cell wall CSC
